# Galactose metabolism - Thermococcus paralvinellae
KEGG pathway ths00052
Organism: Thermococcus paralvinellae (Prokaryotes > Archaea > Methanobacteriota > Thermococcus)
Projected from a reference pathway through KEGG orthologs, so not all of it need apply to this organism.
Class: Metabolism > Carbohydrate metabolism

Reactions
* UDP-alpha-D-galactose <=> UDP-glucose. UDP-glucose <=> UDP-alpha-D-galactose (R00291, EC 5.1.3.2). Catalysed by UDP-glucose 4-epimerase: TES1_1681, TES1_1145.
* D-Glucose 1-phosphate <=> alpha-D-Glucose 6-phosphate (R00959, EC 5.4.2.2). Catalysed by phosphomannomutase / phosphoglucomutase: TES1_0134.
